Organism: Solanum tuberosum
Source: MapMan bin assignment (Mercator4 v7, UniTato)

Transducer *(SDIR1) (2):
Soltu.DM.05G023060, Soltu.DM.06G003990

Transducer *(AIP2) (1):
Soltu.DM.08G015850

Transducer *(RHA2) (2):
Soltu.DM.04G002380, Soltu.DM.05G004280

3 (1):
Soltu.DM.01G035670

Transcriptional repressor *(AITR) (8):
PGSC0003DMG400001203, PGSC0003DMG400024279, Soltu.DM.02G010730, Soltu.DM.02G010740, Soltu.DM.02G033970, Soltu.DM.03G024470, Soltu.DM.04G032500, Soltu.DM.12G024120

Transcriptional repressor *(EAU) (2):
Soltu.DM.04G029620 Soltu.DM.09G031710

Transcriptional repressor *(ASR1/2) (6):
PGSC0003DMG400030749, Soltu.DM.07G002420, Soltu.DM.07G002470, Soltu.DM.07G002490, Soltu.DM.07G002510, Soltu.DM.12G027780

MapMan bin: Phytohormone action > abscisic acid > perception and signalling > signal transduction
Identifier: 10.1.2.2
Parent bin: Phytohormone action > abscisic acid > perception and signalling
Child terms with annotated genes: Phytohormone action > abscisic acid > perception and signalling > signal transduction > signal transducer *(SDIR1) (2); Phytohormone action > abscisic acid > perception and signalling > signal transduction > signal transducer *(AIP2) (1); Phytohormone action > abscisic acid > perception and signalling > signal transduction > signal transducer *(RHA2) (2); 10 > 1 > 2 > 2 > 3 (1); Phytohormone action > abscisic acid > perception and signalling > signal transduction > transcriptional repressor *(AITR) (8); Phytohormone action > abscisic acid > perception and signalling > signal transduction > transcriptional repressor *(EAU) (2); Phytohormone action > abscisic acid > perception and signalling > signal transduction > transcriptional repressor *(ASR1/2) (6)
